Interferon type I signaling
Organism: Gallus gallus. WikiPathways WP585.
This pathway was inferred from Homo sapiens pathway WP585.gpml (WP585_r137059) with a 91.0% conversion rate.
Classified as: Jak-Stat signaling pathway; immune response pathway

The type I IFNs (IFNα family, IFNβ, IFNω, IFNε and IFNκ) all bind to and signal via the type I IFN receptor complex. The type I receptor consists of two main IFNAR1, IFNAR2c receptor chains and other accessory proteins. The pathway above  (WP585) describes the Type I Interferon signaling pathways and shows both classical IFN signaling via the JAK-STAT pathway (dark lines) and other non-canonical IFN signaling pathways.


Proteins on this pathway have targeted assays available via the CPTAC Assay Portal.

Interactions (the order is not curated; it follows the arrows of the diagram):
1. IFNAR2 binds IFNAR1
2. IFNAR1 leads to 3xIFNAR2:JAK1:IFNAR1:TYK2 complex (dashed line)
3. IFNAR1 binds GAB2 {P}
4. 3xIFNAR2:JAK1:IFNAR1:TYK2 complex leads to ZAP70
5. 3xIFNAR2:JAK1:IFNAR1:TYK2 complex binds STAT3
6. 3xIFNAR2:JAK1:IFNAR1:TYK2 complex leads to STAT1
7. 3xIFNAR2:JAK1:IFNAR1:TYK2 complex leads to REL (dashed line)
8. ZAP70 binds CRKL
9. CRKL leads to STAT5A {P}
10. STAT3 binds STAT3
11. STAT1 binds STAT3
12. STAT1 binds GAS
13. REL binds NFkB
14. LCK binds ZAP70
15. PRMT1 binds IFNAR1
16. SOCS1 inhibits TYK2
17. TYK2 leads to IFNAR1
18. TYK2 leads to STAT5A {P}
19. TYK2 leads to VAV1 {P}
20. TYK2 leads to CBL {P}
21. TYK2 leads to STAT2 {P}:IRF9:STAT1 {P} complex
22. TYK2 leads to STAT1 {P}
23. TYK2 binds STAT4
24. VAV1 {P} leads to RAC1
25. RAC1 modifies RAC1
26. RAC1 leads to MAP3K1 {P}
27. MAP3K1 {P} leads to MAP2K6 {P}
28. MAP3K1 {P} leads to MAP2K3 {P}
29. MAP2K6 {P} leads to MAPK14 {P}
30. MAPK14 {P} leads to RPS6KA5 {P}
31. MAPK14 {P} leads to RPS6KA4 {P}
32. RPS6KA5 {P} leads to CREB1 {P}
33. CREB1 {P} binds CREB
34. RPS6KA4 {P} leads to CREB1 {P}
35. MAP2K3 {P} leads to MAPK14 {P}
36. CBL {P} binds FYN {P}
37. CBL {P} binds CRKL {P}
38. CRKL {P} binds RAPGEF1
39. RAPGEF1 leads to RAP1A
40. STAT1 {P} binds STAT1 {P}
41. STAT1 {P} binds GAS
42. STAT4 binds STAT4
43. SOCS3 inhibits 3xIFNAR2:JAK1:IFNAR1:TYK2 complex
44. PTPN11 inhibits JAK1
45. PTPN11 inhibits STAT2 {P}:IRF9:STAT1 {P} complex
46. JAK1 binds IFNAR2
47. JAK1 leads to (IRS1, IRS2 {P})
48. IFNAR2 leads to STAT2 (dashed line)
49. (IRS1, IRS2 {P}) binds PIK3R1
50. PIK3R1 leads to PIK3R2 {P}
51. PIK3R1 leads to PIK3CD
52. PIK3R2 {P} leads to PIK3CD
53. PI3K complex (PIK3CD:PIK3R1:PIK3R2 {P} complex) leads to MTOR
54. MTOR leads to mTORC1 (RPTOR:MLST8:MTOR complex)
55. mTORC1 (RPTOR:MLST8:MTOR complex) leads to RPS6KB1 {P}
56. mTORC1 (RPTOR:MLST8:MTOR complex) inhibits EIF4EBP1 {P}
57. RPS6KB1 {P} stimulates EIF4B
58. RPS6KB1 {P} inhibits PDCD4
59. RPS6KB1 {P} leads to RPS6 {P}
60. EIF4B leads to EIF4A1
61. EIF4A1 leads to TRANSLATION INITIATION
62. PDCD4 inhibits EIF4A1
63. RPS6 {P} leads to TRANSLATION INITIATION
64. EIF4EBP1 {P} inhibits EIF4E
65. EIF4E leads to TRANSLATION INITIATION
66. GTP binds RAC1
67. GDP binds RAC1
68. STAT1 {P} binds STAT2 {P}
69. STAT2 {P} binds IRF9
70. IRF9 binds GAS
71. IRF9 binds ISRE
72. 2xSTAT3 complex binds GAS
73. PIAS3 inhibits Gamma activated sequence
74. PIAS1 inhibits GAS
75. PIAS1 inhibits ISRE

Also drawn, without a connecting line: PTPRC; STAT1; STAT3; MAPKAP1; PTPN6; GNB2L1; CRK {P}

Genes and proteins (51): GAB2, CRK, CBL, RAPGEF1, RPS6KB1, PTPN6, IFNAR2, JAK1, MAPKAP1, CRKL, EIF4E, PIAS1, EIF4EBP1, RPTOR, PDCD4, STAT3, IRS1, SOCS1, SOCS3, FYN, IFNAR1, STAT1, STAT2, EIF4B, PIK3CD, RAC1, PTPN11, MAP2K3, STAT4, ZAP70, PTPRC, PIAS3, TYK2, MTOR, MLST8, LCK, REL, CREB1, STAT5A, PRMT1, MAP2K6, RAP1A, IRS2, RPS6KA5, PIK3R1, VAV1, RPS6, MAP3K1, GNB2L1, MAPK14, PIK3R2

Metabolites: GTP (CHEBI:15996), GDP (CHEBI:17552)

Diagram labels: Type I IFNs; Type I IFN receptor complex; Trans-signaling; Negative regulators of IFN signaling; ISGF3 complex; Interferon stimulated response element; Negative regulators of IFN transcription
Notes on components:
- IFNAR1: INTERFERON RECEPTOR
- IFNAR2: INTERFERON RECEPTOR
Literature for components:
- GAB2 {P}: PMID 17604604
- CRK {P}: PMID 10428508
- CBL {P}: PMID 8780698
- IFNAR2: PMID 7665574
- JAK1: PMID 8232552, 9305869
- CRKL {P}: PMID 9374471
- PIAS1: PMID 9724754
- IRS1: PMID 7608146
- SOCS1: PMID 9857039
- FYN {P}: PMID 9196040
- IFNAR1: PMID 2153461
- PTPN11: PMID 10022928, 8524272
- STAT4: PMID 10644731
- TYK2: PMID 8628273
- IRS2 {P}: PMID 8550573
- IFNAR2: PMID 9295335, 1468582, 24696235
- IFNAR2: PMID 8181059, 8496154, 7665574
References:
- Beadling C et al. (1994) Activation of JAK kinases and STAT proteins by interleukin-2 and interferon alpha, but not the T cell antigen receptor, in human T lymphocytes. EMBO J. PMID 7988557
- Darnell JE Jr (1997) STATs and gene regulation. Science. PMID 9287210
- Uddin S et al. (1997) The IRS-pathway operates distinctively from the Stat-pathway in hematopoietic cells and transduces common and distinct signals during engagement of the insulin or interferon-alpha receptors. Blood. PMID 9326223
- Song MM et al. (1998) The suppressor of cytokine signaling (SOCS) 1 and SOCS3 but not SOCS2 proteins inhibit interferon-mediated antiviral and antiproliferative activities. J Biol Chem. PMID 9857039
- Uddin S et al. (1995) Interferon-alpha engages the insulin receptor substrate-1 to associate with the phosphatidylinositol 3'-kinase. J Biol Chem. PMID 7608146
- Samarajiwa SA et al. (2014) Soluble IFN receptor potentiates in vivo type I IFN signaling and exacerbates TLR4-mediated septic shock. J Immunol. PMID 24696235
- Colamonici OR et al. (1993) Identification of a novel subunit of the type I interferon receptor localized to human chromosome 21. J Biol Chem. PMID 8496154
- Fish EN et al. (1999) Activation of a CrkL-stat5 signaling complex by type I interferons. J Biol Chem. PMID 9872990
- Gutch MJ et al. (1992) Tyrosine phosphorylation is required for activation of an alpha interferon-stimulated transcription factor. Proc Natl Acad Sci U S A. PMID 1280824
- Liu X et al. (2011) MicroRNA-499-5p promotes cellular invasion and tumor metastasis in colorectal cancer by targeting FOXO4 and PDCD4. Carcinogenesis. PMID 21934092
- Ahmad S et al. (1997) The type I interferon receptor mediates tyrosine phosphorylation of the CrkL adaptor protein. J Biol Chem. PMID 9374471
- Asangani IA et al. (2008) MicroRNA-21 (miR-21) post-transcriptionally downregulates tumor suppressor Pdcd4 and stimulates invasion, intravasation and metastasis in colorectal cancer. Oncogene. PMID 17968323
- Farrar JD et al. (2000) Recruitment of Stat4 to the human interferon-alpha/beta receptor requires activated Stat2. J Biol Chem. PMID 10644731
- Novick D et al. (1994) The human interferon alpha/beta receptor: characterization and molecular cloning. Cell. PMID 8181059
- Novick D et al. (1992) Soluble interferon-alpha receptor molecules are present in body fluids. FEBS Lett. PMID 1468582
- Schindler C et al. (1992) Interferon-dependent tyrosine phosphorylation of a latent cytoplasmic transcription factor. Science. PMID 1496401
- Uddin S et al. (1996) Interaction of the c-cbl proto-oncogene product with the Tyk-2 protein tyrosine kinase. Biochem Biophys Res Commun. PMID 8780698
- Owczarek CM et al. (1997) Cloning and characterization of soluble and transmembrane isoforms of a novel component of the murine type I interferon receptor, IFNAR 2. J Biol Chem. PMID 9295335
- Uddin S et al. (1999) Activation of the p38 mitogen-activated protein kinase by type I interferons. J Biol Chem. PMID 10514501
- Fu XY (1992) A transcription factor with SH2 and SH3 domains is directly activated by an interferon alpha-induced cytoplasmic protein tyrosine kinase(s). Cell. PMID 1638633
- Liu B et al. (1998) Inhibition of Stat1-mediated gene activation by PIAS1. Proc Natl Acad Sci U S A. PMID 9724754
- You M et al. (1999) Shp-2 tyrosine phosphatase functions as a negative regulator of the interferon-stimulated Jak/STAT pathway. Mol Cell Biol. PMID 10022928
- Baychelier F et al. (2007) Involvement of the Gab2 scaffolding adapter in type I interferon signalling. Cell Signal. PMID 17604604
- Platanias LC et al. (1996) The type I interferon receptor mediates tyrosine phosphorylation of insulin receptor substrate 2. J Biol Chem. PMID 8550573
- Yan H et al. (1996) Molecular characterization of an alpha interferon receptor 1 subunit (IFNaR1) domain required for TYK2 binding and signal transduction. Mol Cell Biol. PMID 8628273
- Burfoot MS et al. (1997) Janus kinase-dependent activation of insulin receptor substrate 1 in response to interleukin-4, oncostatin M, and the interferons. J Biol Chem. PMID 9305869
- David M et al. (1995) Differential regulation of the alpha/beta interferon-stimulated Jak/Stat pathway by the SH2 domain-containing tyrosine phosphatase SHPTP1. Mol Cell Biol. PMID 8524272
- Müller M et al. (1993) The protein tyrosine kinase JAK1 complements defects in interferon-alpha/beta and -gamma signal transduction. Nature. PMID 8232552
- Uddin S et al. (1997) Interaction of p59fyn with interferon-activated Jak kinases. Biochem Biophys Res Commun. PMID 9196040
- Platanias LC et al. (1999) CrkL and CrkII participate in the generation of the growth inhibitory effects of interferons on primary hematopoietic progenitors. Exp Hematol. PMID 10428508
- Domanski P et al. (1995) Cloning and expression of a long form of the beta subunit of the interferon alpha beta receptor that is required for signaling. J Biol Chem. PMID 7665574
- Uzé G et al. (1990) Genetic transfer of a functional human interferon alpha receptor into mouse cells: cloning and expression of its cDNA. Cell. PMID 2153461